# Cysteine and methionine metabolism - Coprinopsis cinerea (gray shag)
KEGG pathway cci00270
Organism: Coprinopsis cinerea (gray shag) (Eukaryotes > Fungi > Basidiomycetes > Agaricomycetes)
Genes are placed on KEGG's reference pathway by orthology. The organism may not use every step.
Class: Metabolism > Amino acid metabolism

Cysteine and methionine are sulfur-containing amino acids. Cysteine is synthesized from serine through different pathways in different organism groups. In bacteria and plants, cysteine is converted from serine (via acetylserine) by transfer of hydrogen sulfide. In animals, methionine-derived homocysteine is used as sulfur source and its condensation product with serine (cystathionine) is converted to cysteine. Cysteine is metabolized to pyruvate in multiple routes. Methionine is an essential amino acid, which animals cannot synthesize. In bacteria and plants, methionine is synthesized from aspartate. S-Adenosylmethionine (SAM), synthesized from methionine and ATP, is a methyl group donor in many important transfer reactions including DNA methylation for regulation of gene expression. SAM may also be used to regenerate methionine in the methionine salvage pathway.

Methionine degradation (module M00035, complete in this genome)
Step 1: L-Methionine => S-Adenosyl-L-methionine. Orthophosphate + Diphosphate + S-Adenosyl-L-methionine <=> ATP + L-Methionine + H2O (R00177, EC 2.5.1.6). Catalysed by S-adenosylmethionine synthetase: CC1G_01221, CC1G_03549.
Step 2: S-Adenosyl-L-methionine => S-Adenosyl-L-homocysteine. S-Adenosyl-L-methionine + DNA cytosine <=> S-Adenosyl-L-homocysteine + 5-Methylcytosine in DNA (R04858, EC 2.1.1.37). Catalysed by DNA (cytosine-5)-methyltransferase 1: CC1G_00579, CC1G_01237.
Step 3: S-Adenosyl-L-homocysteine => L-Homocysteine. S-Adenosyl-L-homocysteine + H2O <=> Adenosine + L-Homocysteine (R00192, EC 3.13.2.1). Catalysed by adenosylhomocysteinase: CC1G_11614.
Step 4: L-Serine + L-Homocysteine => L-Cystathionine. L-Serine + L-Homocysteine <=> L-Cystathionine + H2O (R01290, EC 4.2.1.22). Catalysed by cystathionine beta-synthase: CC1G_00837.

Methionine salvage pathway (module M00034, partly present)
Step 1: L-Methionine => S-Adenosyl-L-methionine. Reaction R00177 (CC1G_01221, CC1G_03549), as in step 1 of module M00035.
Step 2: S-Adenosyl-L-methionine => S-Adenosylmethioninamine. S-Adenosyl-L-methionine + H+ <=> S-Adenosylmethioninamine + CO2 (R00178, EC 4.1.1.50). Catalysed by S-adenosylmethionine decarboxylase: CC1G_07409.
Step 3: S-Adenosylmethioninamine => 5'-Methylthioadenosine. S-Adenosylmethioninamine + Putrescine <=> 5'-Methylthioadenosine + Spermidine (R01920, EC 2.5.1.16). Catalysed by spermidine synthase / saccharopine dehydrogenase (NADP+, L-glutamate-forming): CC1G_05582.
Step 4: 5'-Methylthioadenosine => 5-Methylthio-D-ribose. Reaction R01401. No gene is listed for this step.
Step 5: 5-Methylthio-D-ribose => S-Methyl-5-thio-D-ribose 1-phosphate. Reaction R04143. No gene is listed for this step.
Alternative to steps 4-5: 5'-Methylthioadenosine => S-Methyl-5-thio-D-ribose 1-phosphate. 5'-Methylthioadenosine + Orthophosphate <=> Adenine + S-Methyl-5-thio-D-ribose 1-phosphate (R01402, EC 2.4.2.28). Catalysed by 5'-methylthioadenosine phosphorylase: CC1G_06667.
Step 6: S-Methyl-5-thio-D-ribose 1-phosphate <=> S-Methyl-5-thio-D-ribulose 1-phosphate (R04420, EC 5.3.1.23). Catalysed by methylthioribose-1-phosphate isomerase: CC1G_04481.
Step 7: S-Methyl-5-thio-D-ribulose 1-phosphate => 2,3-Diketo-5-methylthiopentyl-1-phosphate. S-Methyl-5-thio-D-ribulose 1-phosphate <=> 2,3-Diketo-5-methylthiopentyl-1-phosphate + H2O (R07392, EC 4.2.1.109). Catalysed by methylthioribulose-1-phosphate dehydratase: CC1G_03337.
Step 8: 2,3-Diketo-5-methylthiopentyl-1-phosphate => 2-Hydroxy-3-keto-5-methylthiopentenyl-1-phosphate. Reaction R07393. No gene is listed for this step.
Step 9: 2-Hydroxy-3-keto-5-methylthiopentenyl-1-phosphate => 1,2-Dihydroxy-5-(methylthio)pent-1-en-3-one. Reaction R07394. No gene is listed for this step.
Step 10: 1,2-Dihydroxy-5-(methylthio)pent-1-en-3-one => 4-Methylthio-2-oxobutanoic acid. 1,2-Dihydroxy-5-(methylthio)pent-1-en-3-one + Oxygen <=> 4-Methylthio-2-oxobutanoic acid + Formate (R07364, EC 1.13.11.54). Catalysed by 1,2-dihydroxy-3-keto-5-methylthiopentene dioxygenase: CC1G_11132, CC1G_11133.
Step 11: 4-Methylthio-2-oxobutanoic acid => L-Methionine. Reaction R07396 or R12507. No gene is listed for this step.

Methionine biosynthesis, aspartate => homoserine => methionine (module M00017, partly present)
Step 1: L-Aspartate => 4-Phospho-L-aspartate. ATP + L-Aspartate <=> ADP + 4-Phospho-L-aspartate (R00480, EC 2.7.2.4). Catalysed by aspartate kinase: CC1G_11606, CC1G_05490.
Step 2: 4-Phospho-L-aspartate => L-Aspartate 4-semialdehyde. L-Aspartate 4-semialdehyde + Orthophosphate + NADP+ <=> 4-Phospho-L-aspartate + NADPH + H+ (R02291, EC 1.2.1.11). Catalysed by aspartate-semialdehyde dehydrogenase: CC1G_07878.
Step 3: L-Aspartate 4-semialdehyde <=> L-Homoserine. L-Homoserine + NAD+ <=> L-Aspartate 4-semialdehyde + NADH + H+ (R01773, EC 1.1.1.3). Catalysed by homoserine dehydrogenase: CC1G_07739. Alternatively: L-Homoserine + NADP+ <=> L-Aspartate 4-semialdehyde + NADPH + H+ (R01775, EC 1.1.1.3). Catalysed by homoserine dehydrogenase: CC1G_07739.
Step 4: L-Homoserine <=> O-Succinyl-L-homoserine. Succinyl-CoA + L-Homoserine <=> CoA + O-Succinyl-L-homoserine (R01777, EC 2.3.1.46). Catalysed by homoserine O-acetyltransferase/O-succinyltransferase: CC1G_12160.
Step 5: O-Succinyl-L-homoserine => L-Cystathionine. O-Succinyl-L-homoserine + L-Cysteine <=> L-Cystathionine + Succinate (R03260, EC 2.5.1.48). Catalysed by cystathionine gamma-synthase: CC1G_02540, CC1G_14611.
Step 6: From the product of step 3: L-Homoserine => O-Phospho-L-homoserine. ATP + L-Homoserine <=> ADP + O-Phospho-L-homoserine (R01771, EC 2.7.1.39). Catalysed by homoserine kinase: CC1G_03758.
Step 7: O-Phospho-L-homoserine => L-Cystathionine. Reaction R13363. No gene is listed for this step.
Step 8: L-Cystathionine => L-Homocysteine. Reaction R01286. No gene is listed for this step.
Step 9: L-Homocysteine => L-Methionine. 5-Methyltetrahydropteroyltri-L-glutamate + L-Homocysteine <=> Tetrahydropteroyltri-L-glutamate + L-Methionine (R04405, EC 2.1.1.14). Catalysed by 5-methyltetrahydropteroyltriglutamate--homocysteine methyltransferase: CC1G_00401.

Further reactions
L-Cystathionine <=> L-Cysteine. L-Cystathionine + H2O <=> L-Cysteine + Ammonia + 2-Oxobutanoate (R01001, EC 4.4.1.1). Catalysed by cystathionine gamma-lyase: CC1G_02572.
O-Acetyl-L-serine + Hydrogen sulfide => L-Cysteine. O-Acetyl-L-serine + Hydrogen sulfide <=> L-Cysteine + Acetate (R00897, EC 2.5.1.47). Catalysed by cysteine synthase: CC1G_06817, CC1G_03250; O-acetylhomoserine/O-acetylserine sulfhydrylase: CC1G_04699.
1,2-Dihydroxy-5-(methylthio)pent-1-en-3-one => 3-(Methylthio)propanoate. 1,2-Dihydroxy-5-(methylthio)pent-1-en-3-one + Oxygen <=> 3-(Methylthio)propanoate + Formate + CO (R07363, EC 1.13.11.53). Catalysed by 1,2-dihydroxy-3-keto-5-methylthiopentene dioxygenase: CC1G_11132, CC1G_11133.
L-Homocysteine => L-Methionine. S-Methyl-L-methionine + L-Homocysteine <=> 2 L-Methionine (R11063, EC 2.1.1.10). Catalysed by homocysteine S-methyltransferase: CC1G_09320.
L-Homoserine => O-Acetyl-L-homoserine. Acetyl-CoA + L-Homoserine <=> CoA + O-Acetyl-L-homoserine (R01776, EC 2.3.1.31). Catalysed by homoserine O-acetyltransferase/O-succinyltransferase: CC1G_12160.
O-Acetyl-L-homoserine => L-Homocysteine. O-Acetyl-L-homoserine + Thiosulfate + Thioredoxin + H+ <=> L-Homocysteine + Sulfite + Thioredoxin disulfide + Acetate (R02026). Catalysed by cystathionine gamma-synthase: CC1G_02540, CC1G_14611.
O-Acetyl-L-homoserine => L-Cystathionine. O-Acetyl-L-homoserine + L-Cysteine <=> L-Cystathionine + Acetate (R03217, EC 2.5.1.48). Catalysed by cystathionine gamma-synthase: CC1G_02540, CC1G_14611.
O-Succinyl-L-homoserine => 2-Oxobutanoate. O-Succinyl-L-homoserine + H2O <=> 2-Oxobutanoate + Succinate + Ammonia (R00999, EC 2.5.1.48). Catalysed by cystathionine gamma-synthase: CC1G_02540, CC1G_14611.
2-Oxobutanoate <=> (S)-2-Aminobutanoate. (S)-2-Aminobutanoate + 2-Oxoglutarate <=> 2-Oxobutanoate + L-Glutamate (R10991, EC 2.6.1.42). Catalysed by branched-chain amino acid aminotransferase: CC1G_08649, CC1G_12167.
(S)-2-Aminobutanoate => gamma-L-Glutamyl-L-2-aminobutyrate. ATP + L-Glutamate + (S)-2-Aminobutanoate <=> ADP + Orthophosphate + gamma-L-Glutamyl-L-2-aminobutyrate (R10993, EC 6.3.2.2). Catalysed by glutamate---cysteine ligase catalytic subunit: CC1G_01941.
gamma-L-Glutamyl-L-2-aminobutyrate => Ophthalmate. ATP + gamma-L-Glutamyl-L-2-aminobutyrate + Glycine <=> ADP + Orthophosphate + Ophthalmate (R10994, EC 6.3.2.3). Catalysed by glutathione synthase: CC1G_04993.
O-Succinyl-L-homoserine => L-Homocysteine. O-Succinyl-L-homoserine + Hydrogen sulfide <=> L-Homocysteine + Succinate (R01288, EC 2.5.1.48). Catalysed by cystathionine gamma-synthase: CC1G_02540, CC1G_14611.
L-Cysteine <=> Pyruvate. L-Cysteine + H2O <=> Hydrogen sulfide + Pyruvate + Ammonia (R00782, EC 4.4.1.1). Catalysed by cystathionine gamma-lyase: CC1G_02572.
3-Sulfino-L-alanine => 3-Sulfinylpyruvate. 3-Sulfino-L-alanine + 2-Oxoglutarate <=> 3-Sulfinylpyruvate + L-Glutamate (R02619, EC 2.6.1.1). Catalysed by aspartate aminotransferase, cytoplasmic: CC1G_04317; aspartate aminotransferase, mitochondrial: CC1G_06748.
Mercaptopyruvate => Pyruvate. Mercaptopyruvate + Thioredoxin <=> Hydrogen sulfide + Pyruvate + Thioredoxin disulfide (R03105, EC 2.8.1.2). Catalysed by thiosulfate/3-mercaptopyruvate sulfurtransferase: CC1G_08652.
L-Cysteine <=> Mercaptopyruvate. L-Cysteine + 2-Oxoglutarate <=> Mercaptopyruvate + Glutamate (R00896, EC 2.6.1.1). Catalysed by aspartate aminotransferase, cytoplasmic: CC1G_04317; aspartate aminotransferase, mitochondrial: CC1G_06748.
L-Cysteate <=> 3-Sulfopyruvate. L-Cysteate + 2-Oxoglutarate <=> 3-Sulfopyruvate + L-Glutamate (R02433, EC 2.6.1.1). Catalysed by aspartate aminotransferase, cytoplasmic: CC1G_04317; aspartate aminotransferase, mitochondrial: CC1G_06748.
L-Cystine => Thiocysteine. L-Cystine + H2O <=> Pyruvate + Ammonia + Thiocysteine (R02408, EC 4.4.1.1). Catalysed by cystathionine gamma-lyase: CC1G_02572.
L-Serine => Dehydroalanine. L-Serine <=> Dehydroalanine + H2O (R00590, EC 4.3.1.17). Catalysed by L-serine/L-threonine ammonia-lyase: CC1G_03788.
O-Phospho-L-serine <=> 3-Phosphonooxypyruvate. O-Phospho-L-serine + 2-Oxoglutarate <=> 3-Phosphonooxypyruvate + L-Glutamate (R04173, EC 2.6.1.52). Catalysed by phosphoserine aminotransferase: CC1G_11497.
3-Phosphonooxypyruvate <=> 3-Phospho-D-glycerate. 3-Phospho-D-glycerate + NAD+ <=> 3-Phosphonooxypyruvate + NADH + H+ (R01513, EC 1.1.1.95). Catalysed by D-3-phosphoglycerate dehydrogenase / 2-oxoglutarate reductase: CC1G_10537.
O-Phospho-L-serine => L-Cysteine. O-Phospho-L-serine + Hydrogen sulfide <=> L-Cysteine + Orthophosphate (R07274, EC 2.5.1.47). Catalysed by cysteine synthase: CC1G_06817, CC1G_03250.
(2R)-3-Sulfolactate <=> 3-Sulfopyruvate. (2R)-3-Sulfolactate + NAD+ <=> 3-Sulfopyruvate + NADH + H+ (R07136, EC 1.1.1.37). Catalysed by malate dehydrogenase: CC1G_09115, CC1G_06656.

Modules complete in this genome
Methionine degradation (M00035)
Cysteine biosynthesis, homocysteine + serine => cysteine (M00338)
